A KEGG organism pathway
Organism: Actinoalloteichus hoggarensis (Prokaryotes > Bacteria > Actinomycetota > Actinoalloteichus)
Derived from the reference map by orthology, which does not show that the pathway is active here.

Reaction sequence 1:
(1) 5-Phospho-alpha-D-ribose 1-diphosphate + L-Glutamine => 5-Phosphoribosylamine. 5-Phosphoribosylamine + Diphosphate + L-Glutamate <=> L-Glutamine + 5-Phospho-alpha-D-ribose 1-diphosphate + H2O (R01072, EC 2.4.2.14). Catalysed by amidophosphoribosyltransferase: purF (AHOG_26995).
(2) 5-Phosphoribosylamine => 5'-Phosphoribosylglycinamide. ATP + 5-Phosphoribosylamine + Glycine <=> ADP + Orthophosphate + 5'-Phosphoribosylglycinamide (R04144, EC 6.3.4.13). Catalysed by phosphoribosylamine---glycine ligase: purD (AHOG_27125).
(3) 5'-Phosphoribosylglycinamide => 5'-Phosphoribosyl-N-formylglycinamide. 10-Formyltetrahydrofolate + 5'-Phosphoribosylglycinamide <=> Tetrahydrofolate + 5'-Phosphoribosyl-N-formylglycinamide (R04325, EC 2.1.2.2). Catalysed by phosphoribosylglycinamide formyltransferase 1: purN (AHOG_25515).
(4) 5'-Phosphoribosyl-N-formylglycinamide => 2-(Formamido)-N1-(5'-phosphoribosyl)acetamidine. ATP + 5'-Phosphoribosyl-N-formylglycinamide + L-Glutamine + H2O <=> ADP + Orthophosphate + 2-(Formamido)-N1-(5'-phosphoribosyl)acetamidine + L-Glutamate (R04463, EC 6.3.5.3). Catalysed by phosphoribosylformylglycinamidine synthase subunit PurS: AHOG_27035; phosphoribosylformylglycinamidine synthase subunit PurQ / glutaminase: purQ (AHOG_27030); phosphoribosylformylglycinamidine synthase subunit PurL: purL (AHOG_27025).
(5) 2-(Formamido)-N1-(5'-phosphoribosyl)acetamidine => Aminoimidazole ribotide. ATP + 2-(Formamido)-N1-(5'-phosphoribosyl)acetamidine <=> ADP + Orthophosphate + Aminoimidazole ribotide (R04208, EC 6.3.3.1). Catalysed by phosphoribosylformylglycinamidine cyclo-ligase: purM (AHOG_26990).
(6) Aminoimidazole ribotide => 5-Carboxyamino-1-(5-phospho-D-ribosyl)imidazole. ATP + Aminoimidazole ribotide + HCO3- <=> ADP + Orthophosphate + 5-Carboxyamino-1-(5-phospho-D-ribosyl)imidazole (R07404, EC 6.3.4.18). Catalysed by 5-(carboxyamino)imidazole ribonucleotide synthase: purK (AHOG_24675).
(7) 5-Carboxyamino-1-(5-phospho-D-ribosyl)imidazole <=> 1-(5-Phospho-D-ribosyl)-5-amino-4-imidazolecarboxylate (R07405, EC 5.4.99.18). Catalysed by 5-(carboxyamino)imidazole ribonucleotide mutase: purE (AHOG_24670).
(8) 1-(5-Phospho-D-ribosyl)-5-amino-4-imidazolecarboxylate <=> 1-(5'-Phosphoribosyl)-5-amino-4-(N-succinocarboxamide)-imidazole. ATP + 1-(5-Phospho-D-ribosyl)-5-amino-4-imidazolecarboxylate + L-Aspartate <=> ADP + Orthophosphate + 1-(5'-Phosphoribosyl)-5-amino-4-(N-succinocarboxamide)-imidazole (R04591, EC 6.3.2.6). Catalysed by phosphoribosylaminoimidazole-succinocarboxamide synthase: purC (AHOG_24655).
(9) 1-(5'-Phosphoribosyl)-5-amino-4-(N-succinocarboxamide)-imidazole <=> 1-(5'-Phosphoribosyl)-5-amino-4-imidazolecarboxamide. 1-(5'-Phosphoribosyl)-5-amino-4-(N-succinocarboxamide)-imidazole <=> Fumarate + 1-(5'-Phosphoribosyl)-5-amino-4-imidazolecarboxamide (R04559, EC 4.3.2.2). Catalysed by adenylosuccinate lyase: purB (AHOG_27055).
(10) 1-(5'-Phosphoribosyl)-5-amino-4-imidazolecarboxamide => 1-(5'-Phosphoribosyl)-5-formamido-4-imidazolecarboxamide. 10-Formyltetrahydrofolate + 1-(5'-Phosphoribosyl)-5-amino-4-imidazolecarboxamide <=> Tetrahydrofolate + 1-(5'-Phosphoribosyl)-5-formamido-4-imidazolecarboxamide (R04560, EC 2.1.2.3). Catalysed by phosphoribosylaminoimidazolecarboxamide formyltransferase / IMP cyclohydrolase: purH (AHOG_25510).
(11) 1-(5'-Phosphoribosyl)-5-formamido-4-imidazolecarboxamide <=> IMP. IMP + H2O <=> 1-(5'-Phosphoribosyl)-5-formamido-4-imidazolecarboxamide (R01127, EC 3.5.4.10). Catalysed by phosphoribosylaminoimidazolecarboxamide formyltransferase / IMP cyclohydrolase: purH.

Reaction sequence 2:
(1) IMP => Xanthosine 5'-phosphate. IMP + NAD+ + H2O <=> Xanthosine 5'-phosphate + NADH + H+ (R01130, EC 1.1.1.205). Catalysed by IMP dehydrogenase: AHOG_25670, guaB2 (AHOG_25680).
(2) Xanthosine 5'-phosphate => GMP. ATP + Xanthosine 5'-phosphate + Ammonia <=> AMP + Diphosphate + GMP (R01230, EC 6.3.5.2). Catalysed by GMP synthase (glutamine-hydrolysing): guaA2 (AHOG_25650). Alternatively: ATP + Xanthosine 5'-phosphate + L-Glutamine + H2O <=> AMP + Diphosphate + GMP + L-Glutamate (R01231, EC 6.3.5.2). Catalysed by GMP synthase (glutamine-hydrolysing): guaA2.
(3) GMP <=> GDP. ATP + GMP <=> ADP + GDP (R00332, EC 2.7.4.8). Catalysed by guanylate kinase: gmk (AHOG_11525).
(4) GDP <=> GTP. ATP + GDP <=> ADP + GTP (R00330, EC 2.7.4.6). Catalysed by nucleoside-diphosphate kinase: ndkA (AHOG_07630).

Reaction sequence 3:
(1) IMP => N6-(1,2-Dicarboxyethyl)-AMP. GTP + IMP + L-Aspartate <=> GDP + Orthophosphate + N6-(1,2-Dicarboxyethyl)-AMP (R01135, EC 6.3.4.4). Catalysed by adenylosuccinate synthase: purA (AHOG_27135).
(2) N6-(1,2-Dicarboxyethyl)-AMP => AMP. N6-(1,2-Dicarboxyethyl)-AMP <=> Fumarate + AMP (R01083, EC 4.3.2.2). Catalysed by adenylosuccinate lyase: purB.
(3) AMP <=> ADP. ATP + AMP <=> 2 ADP (R00127, EC 2.7.4.3). Catalysed by adenylate kinase: adk (AHOG_02955).
(4) ADP <=> ATP. ATP + NDP <=> ADP + Nucleoside triphosphate (R00331, EC 2.7.4.6). Catalysed by nucleoside-diphosphate kinase: ndkA.

Reaction sequence 4:
(1) ADP => dADP. dADP + Thioredoxin disulfide + H2O <=> Thioredoxin + ADP (R02017, EC 1.17.4.1). Catalysed by ribonucleoside-diphosphate reductase alpha chain: nrdJ (AHOG_08125), nrdA (AHOG_10600); ribonucleoside-diphosphate reductase beta chain: nrdB (AHOG_10595).
(2) dADP <=> dATP. ATP + dADP <=> ADP + dATP (R01137, EC 2.7.4.6). Catalysed by nucleoside-diphosphate kinase: ndkA.
(3) New starting compound: GDP => dGDP. dGDP + Thioredoxin disulfide + H2O <=> GDP + Thioredoxin (R02019, EC 1.17.4.1). Catalysed by ribonucleoside-diphosphate reductase alpha chain: nrdJ, nrdA; ribonucleoside-diphosphate reductase beta chain: nrdB.
(4) dGDP <=> dGTP. ATP + dGDP <=> ADP + dGTP (R01857, EC 2.7.4.6). Catalysed by nucleoside-diphosphate kinase: ndkA.
(5) New starting compound: CDP => dCDP. dCDP + Thioredoxin disulfide + H2O <=> Thioredoxin + CDP (R02024, EC 1.17.4.1). Catalysed by ribonucleoside-diphosphate reductase alpha chain: nrdJ, nrdA; ribonucleoside-diphosphate reductase beta chain: nrdB.
(6) dCDP => dCTP. ATP + dCDP <=> ADP + dCTP (R02326, EC 2.7.4.6). Catalysed by nucleoside-diphosphate kinase: ndkA.
(7) New starting compound: UDP => dUDP. dUDP + Thioredoxin disulfide + H2O <=> Thioredoxin + UDP (R02018, EC 1.17.4.1). Catalysed by ribonucleoside-diphosphate reductase alpha chain: nrdJ, nrdA; ribonucleoside-diphosphate reductase beta chain: nrdB.
(8) dUDP => dUTP. ATP + dUDP <=> ADP + dUTP (R02331, EC 2.7.4.6). Catalysed by nucleoside-diphosphate kinase: ndkA.

Reaction sequence 5 (genes listed for only part of it):
(1) AMP => IMP. Reaction R00181. No gene is listed for this step.
(2) IMP => Inosine. IMP + H2O <=> Inosine + Orthophosphate (R01126, EC 3.1.3.5). Catalysed by 5'-nucleotidase: nagD (AHOG_26200); 5'/3'-nucleotidase: surE (AHOG_21365); 5'-nucleotidase / UDP-sugar diphosphatase: yfkN (AHOG_04855).
(3) From the substrate of step 1: AMP => Adenosine. AMP + H2O <=> Adenosine + Orthophosphate (R00183, EC 3.1.3.5). Catalysed by 5'-nucleotidase: nagD; 5'/3'-nucleotidase: surE; 5'-nucleotidase / UDP-sugar diphosphatase: yfkN.
(4) Adenosine => Inosine. Adenosine + H2O <=> Inosine + Ammonia (R01560, EC 3.5.4.4). Catalysed by adenosine deaminase: add2 (AHOG_25315), AHOG_05790; purine-nucleoside/S-methyl-5'-thioadenosine phosphorylase / adenosine deaminase: yfiH (AHOG_09070).
(5) Inosine <=> Hypoxanthine. Inosine + Orthophosphate <=> Hypoxanthine + alpha-D-Ribose 1-phosphate (R01863, EC 2.4.2.1). Catalysed by purine-nucleoside phosphorylase: punA (AHOG_25175); purine-nucleoside/S-methyl-5'-thioadenosine phosphorylase / adenosine deaminase: yfiH.
(6) Hypoxanthine => Xanthine. Reaction R01768 or R01769. No gene is listed for this step.
(7) Xanthine => Urate. Reaction R02103 or R02107. No gene is listed for this step.

Reaction sequence 6 (genes listed for only part of it):
(1) GMP => Guanosine. GMP + H2O <=> Guanosine + Orthophosphate (R01227, EC 3.1.3.5). Catalysed by 5'-nucleotidase: nagD; 5'/3'-nucleotidase: surE; 5'-nucleotidase / UDP-sugar diphosphatase: yfkN.
(2) Guanosine <=> Guanine. Guanosine + Orthophosphate <=> Guanine + alpha-D-Ribose 1-phosphate (R02147, EC 2.4.2.1). Catalysed by purine-nucleoside phosphorylase: punA; purine-nucleoside/S-methyl-5'-thioadenosine phosphorylase / adenosine deaminase: yfiH.
(3) Guanine => Xanthine. Reaction R01676. No gene is listed for this step.
(4) Xanthine => Urate. Reaction R02103 or R02107. No gene is listed for this step.

Further reactions:
  D-Ribose 5-phosphate => 5-Phospho-alpha-D-ribose 1-diphosphate. ATP + D-Ribose 5-phosphate <=> AMP + 5-Phospho-alpha-D-ribose 1-diphosphate (R01049, EC 2.7.6.1). Catalysed by ribose-phosphate pyrophosphokinase: prs (AHOG_03480).
  1-(5'-Phosphoribosyl)-5-amino-4-imidazolecarboxamide <=> 5-Amino-4-imidazolecarboxyamide. 1-(5'-Phosphoribosyl)-5-amino-4-imidazolecarboxamide + Diphosphate <=> 5-Amino-4-imidazolecarboxyamide + 5-Phospho-alpha-D-ribose 1-diphosphate (R04378, EC 2.4.2.7). Catalysed by adenine phosphoribosyltransferase: apt (AHOG_12465).
  Hypoxanthine => IMP. IMP + Diphosphate <=> Hypoxanthine + 5-Phospho-alpha-D-ribose 1-diphosphate (R01132, EC 2.4.2.8). Catalysed by hypoxanthine phosphoribosyltransferase: hpt (AHOG_01535).
  Adenine <=> Deoxyadenosine. Deoxyadenosine + Orthophosphate <=> Adenine + 2-Deoxy-D-ribose 1-phosphate (R02557, EC 2.4.2.1). Catalysed by purine-nucleoside phosphorylase: punA.
  dAMP <=> dADP. ATP + dAMP <=> ADP + dADP (R01547, EC 2.7.4.3). Catalysed by adenylate kinase: adk.
  dAMP <=> Deoxyadenosine. dAMP + H2O <=> Deoxyadenosine + Orthophosphate (R02088, EC 3.1.3.5). Catalysed by 5'-nucleotidase: nagD; 5'/3'-nucleotidase: surE; 5'-nucleotidase / UDP-sugar diphosphatase: yfkN.
  Deoxyadenosine => Deoxyinosine. Deoxyadenosine + H2O <=> Deoxyinosine + Ammonia (R02556, EC 3.5.4.4). Catalysed by adenosine deaminase: add2, AHOG_05790.
  Deoxyinosine <=> Hypoxanthine. Deoxyinosine + Orthophosphate <=> Hypoxanthine + 2-Deoxy-D-ribose 1-phosphate (R02748, EC 2.4.2.1). Catalysed by purine-nucleoside phosphorylase: punA.
  AMP <=> Adenine. AMP + Diphosphate <=> Adenine + 5-Phospho-alpha-D-ribose 1-diphosphate (R00190, EC 2.4.2.7). Catalysed by adenine phosphoribosyltransferase: apt.
  Adenosine <=> AMP. ATP + Adenosine <=> ADP + AMP (R00185, EC 2.7.1.20). Catalysed by adenosine kinase: adoK (AHOG_22925).
  Adenosine <=> Adenine. Adenosine + Orthophosphate <=> Adenine + alpha-D-Ribose 1-phosphate (R01561, EC 2.4.2.1). Catalysed by purine-nucleoside phosphorylase: punA; purine-nucleoside/S-methyl-5'-thioadenosine phosphorylase / adenosine deaminase: yfiH.
  Xanthine => Xanthosine 5'-phosphate. Xanthosine 5'-phosphate + Diphosphate <=> Xanthine + 5-Phospho-alpha-D-ribose 1-diphosphate (R02142, EC 2.4.2.8). Catalysed by hypoxanthine phosphoribosyltransferase: hpt.
  Xanthosine 5'-phosphate => Xanthosine. Xanthosine 5'-phosphate + H2O <=> Xanthosine + Orthophosphate (R02719, EC 3.1.3.5). Catalysed by 5'-nucleotidase: nagD; 5'/3'-nucleotidase: surE; 5'-nucleotidase / UDP-sugar diphosphatase: yfkN.
  Xanthosine <=> Xanthine. Xanthosine + Orthophosphate <=> Xanthine + alpha-D-Ribose 1-phosphate (R02297, EC 2.4.2.1). Catalysed by purine-nucleoside phosphorylase: punA.
  Allantoate => (S)-Ureidoglycine. Allantoate + H2O <=> (S)-Ureidoglycine + Ammonia + CO2 (R02423, EC 3.5.3.9). Catalysed by allantoate deiminase: AHOG_21915.
  ADP => P1,P4-Bis(5'-adenosyl)tetraphosphate. ADP + ATP <=> Orthophosphate + P1,P4-Bis(5'-adenosyl)tetraphosphate (R00126, EC 2.7.7.53). Catalysed by ATP adenylyltransferase: AHOG_10090.
  ATP => 3',5'-Cyclic AMP. ATP <=> 3',5'-Cyclic AMP + Diphosphate (R00089, EC 4.6.1.1). Catalysed by adenylate cyclase, class 2: AHOG_04295.
  3',5'-Cyclic AMP => AMP. 3',5'-Cyclic AMP + H2O <=> AMP (R00191, EC 3.1.4.53). Catalysed by 3',5'-cyclic-AMP phosphodiesterase: cpdA (AHOG_20740).
  GMP => IMP. IMP + Ammonia + NADP+ <=> GMP + NADPH + H+ (R01134, EC 1.7.1.7). Catalysed by GMP reductase: guaB1 (AHOG_03895).
  Guanine => GMP. GMP + Diphosphate <=> Guanine + 5-Phospho-alpha-D-ribose 1-diphosphate (R01229, EC 2.4.2.8). Catalysed by hypoxanthine phosphoribosyltransferase: hpt.
  dGTP => dGMP. dGTP + H2O <=> dGMP + Diphosphate (R01855, EC 3.6.1.-). Catalysed by XTP/dITP diphosphohydrolase: AHOG_06005.
  dGMP <=> Deoxyguanosine. dGMP + H2O <=> Deoxyguanosine + Orthophosphate (R01968, EC 3.1.3.5). Catalysed by 5'-nucleotidase: nagD; 5'/3'-nucleotidase: surE; 5'-nucleotidase / UDP-sugar diphosphatase: yfkN.
  dGMP <=> dGDP. ATP + dGMP <=> ADP + dGDP (R02090, EC 2.7.4.8). Catalysed by guanylate kinase: gmk.
  N6-Succino-2-amino-2'-deoxyadenylate => dZMP. N6-Succino-2-amino-2'-deoxyadenylate <=> dZMP + Fumarate (R12851, EC 4.3.2.2). Catalysed by adenylosuccinate lyase: purB.
  dZMP => dZDP. dZMP + ATP <=> dZDP + ADP (R12852, EC 2.7.4.8). Catalysed by guanylate kinase: gmk.
  dZDP => dZTP. dZDP + ATP <=> dZTP + ADP (R12853, EC 2.7.4.6). Catalysed by nucleoside-diphosphate kinase: ndkA.
  Deoxyguanosine <=> Guanine. Deoxyguanosine + Orthophosphate <=> Guanine + 2-Deoxy-D-ribose 1-phosphate (R01969, EC 2.4.2.1). Catalysed by purine-nucleoside phosphorylase: punA.
  dGTP => Deoxyguanosine. dGTP + H2O <=> Deoxyguanosine + Triphosphate (R01856, EC 3.1.5.1). Catalysed by dGTPase: dgt1 (AHOG_11865), dgt2 (AHOG_22365).
  GTP => Guanosine 3'-diphosphate 5'-triphosphate. ATP + GTP <=> AMP + Guanosine 3'-diphosphate 5'-triphosphate (R00429, EC 2.7.6.5). Catalysed by GTP diphosphokinase / guanosine-3',5'-bis(diphosphate) 3'-diphosphatase: relA (AHOG_10445); GTP pyrophosphokinase: ywaC (AHOG_20310).
  Guanosine 3'-diphosphate 5'-triphosphate <=> Guanosine 3',5'-bis(diphosphate). Guanosine 3'-diphosphate 5'-triphosphate + H2O <=> Guanosine 3',5'-bis(diphosphate) + Orthophosphate (R03409, EC 3.6.1.11, 3.6.1.40). Catalysed by exopolyphosphatase / guanosine-5'-triphosphate,3'-diphosphate pyrophosphatase: gppA (AHOG_03580), AHOG_21425.
  Guanosine 3',5'-bis(diphosphate) <=> GDP. Guanosine 3',5'-bis(diphosphate) + H2O <=> GDP + Diphosphate (R00336, EC 3.1.7.2). Catalysed by GTP diphosphokinase / guanosine-3',5'-bis(diphosphate) 3'-diphosphatase: relA.
  GTP => 3',5'-Cyclic GMP. GTP <=> 3',5'-Cyclic GMP + Diphosphate (R00434, EC 4.6.1.1). Catalysed by adenylate cyclase, class 2: AHOG_04295.
  IDP <=> ITP. ATP + IDP <=> ADP + ITP (R00722, EC 2.7.4.6). Catalysed by nucleoside-diphosphate kinase: ndkA.
  ITP => IMP. ITP + H2O <=> IMP + Diphosphate (R00720, EC 3.6.1.66). Catalysed by XTP/dITP diphosphohydrolase: AHOG_06005.
  XTP => Xanthosine 5'-phosphate. XTP + H2O <=> Xanthosine 5'-phosphate + Diphosphate (R02720, EC 3.6.1.66). Catalysed by XTP/dITP diphosphohydrolase: AHOG_06005.
  dIDP <=> dITP. ATP + dIDP <=> ADP + dITP (R03530, EC 2.7.4.6). Catalysed by nucleoside-diphosphate kinase: ndkA.
  dITP => 2'-Deoxyinosine 5'-phosphate. dITP + H2O <=> 2'-Deoxyinosine 5'-phosphate + Diphosphate (R03531, EC 3.6.1.66). Catalysed by XTP/dITP diphosphohydrolase: AHOG_06005.
  3'-AMP => Adenosine. 3'-AMP + H2O <=> Adenosine + Orthophosphate (R01562, EC 3.1.3.6). Catalysed by 5'/3'-nucleotidase: surE.
  Guanosine 3'-phosphate => Guanosine. Guanosine 3'-phosphate + H2O <=> Guanosine + Orthophosphate (R02148, EC 3.1.3.6). Catalysed by 5'/3'-nucleotidase: surE.
  Sulfate => Adenylyl sulfate. ATP + Sulfate <=> Diphosphate + Adenylyl sulfate (R00529, EC 2.7.7.4). Catalysed by sulfate adenylyltransferase subunit 1: cysNC (AHOG_22550); sulfate adenylyltransferase subunit 2: cysD (AHOG_22545).
  Adenylyl sulfate => P1,P4-Bis(5'-adenosyl)tetraphosphate. Adenylyl sulfate + ATP <=> Sulfate + P1,P4-Bis(5'-adenosyl)tetraphosphate (R01618, EC 2.7.7.53). Catalysed by ATP adenylyltransferase: AHOG_10090.

Name of this pathway: Purine metabolism - Actinoalloteichus hoggarensis
KEGG pathway ahg00230
Class: Metabolism > Nucleotide metabolism

Modules complete in this genome:
  De novo purine biosynthesis, PRPP + glutamine => IMP (M00048)
  Adenine ribonucleotide biosynthesis, IMP => ADP,ATP (M00049)
  Guanine ribonucleotide biosynthesis, IMP => GDP,GTP (M00050)
  Deoxyribonucleotide biosynthesis, ADP/GDP/CDP/UDP => dATP/dGTP/dCTP/dUTP (M00053)
  PRPP biosynthesis, ribose-5P => PRPP (M00005)
